Ribosome 50S subunit in Francisella tularensis sub tularensis SCHU S4

Genome GCF_000008985.1 (Gammaproteobacteria); 33 of 33 orthologous groups present.

- RplA, Ribosomal protein L1 (COG0081): FTT_RS00750 (WP_003028678.1, 231 aa)
- RplB, Ribosomal protein L2 (COG0090): FTT_RS01695 (WP_003027197.1, 274 aa)
- RplC, Ribosomal protein L3 (COG0087): FTT_RS01680 (WP_003021602.1, 211 aa)
- RplD, Ribosomal protein L4 (COG0088): FTT_RS01685 (WP_003021600.1, 207 aa)
- RplE, Ribosomal protein L5 (COG0094): FTT_RS01740 (WP_003021592.1, 179 aa)
- RplF, Ribosomal protein L6P/L9E (COG0097): FTT_RS01755 (WP_003021589.1, 178 aa)
- RplI, Ribosomal protein L9 (COG0359): FTT_RS05485 (WP_003026119.1, 151 aa)
- RplJ, Ribosomal protein L10 (COG0244): FTT_RS00755 (WP_003023073.1, 172 aa)
- RplK, Ribosomal protein L11 (COG0080): FTT_RS00745 (WP_003024803.1, 144 aa)
- RplL, Ribosomal protein L7/L12 (COG0222): FTT_RS00760 (WP_003028681.1, 125 aa)
- RplM, Ribosomal protein L13 (COG0102): FTT_RS06620 (WP_003016252.1, 142 aa)
- RplN, Ribosomal protein L14 (COG0093): FTT_RS01730 (WP_003014346.1, 122 aa)
- RplO, Ribosomal protein L15 (COG0200): FTT_RS01775 (WP_003021585.1, 143 aa)
- RplP, Ribosomal protein L16/L10AE (COG0197): FTT_RS01715 (WP_003027191.1, 137 aa)
- RplQ, Ribosomal protein L17 (COG0203): FTT_RS01810 (WP_011242233.1, 145 aa)
- RplR, Ribosomal protein L18 (COG0256): FTT_RS01760 (WP_003014360.1, 117 aa)
- RplS, Ribosomal protein L19 (COG0335): FTT_RS00810 (WP_003019923.1, 115 aa)
- RplT, Ribosomal protein L20 (COG0292): FTT_RS04270 (WP_003020755.1, 118 aa)
- RplU, Ribosomal protein L21 (COG0261): FTT_RS04005 (WP_003020642.1, 104 aa)
- RplV, Ribosomal protein L22 (COG0091): FTT_RS01705 (WP_003027193.1, 111 aa)
- RplW, Ribosomal protein L23 (COG0089): FTT_RS01690 (WP_003021599.1, 99 aa)
- RplX, Ribosomal protein L24 (COG0198): FTT_RS01735 (WP_003021594.1, 105 aa)
- RplY, Ribosomal protein L25 (general stress protein Ctc) (COG1825): FTT_RS03480 (WP_003018840.1, 96 aa)
- RpmA, Ribosomal protein L27 (COG0211): FTT_RS04010 (WP_003020646.1, 84 aa)
- RpmB, Ribosomal protein L28 (COG0227): FTT_RS08445 (WP_003014822.1, 78 aa)
- RpmC, Ribosomal protein L29 (COG0255): FTT_RS01720 (WP_003017801.1, 66 aa)
- RpmD, Ribosomal protein L30/L7E (COG1841): FTT_RS01770 (WP_003014363.1, 61 aa)
- RpmE, Ribosomal protein L31 (COG0254): FTT_RS01900 (WP_003027123.1, 71 aa)
- RpmF, Ribosomal protein L32 (COG0333): FTT_RS07190 (WP_003022175.1, 60 aa)
- RpmG, Ribosomal protein L33 (COG0267): FTT_RS08450 (WP_003014820.1, 51 aa)
- RpmH, Ribosomal protein L34 (COG0230): FTT_RS01225 (WP_003014180.1, 44 aa)
- RpmI, Ribosomal protein L35 (COG0291): FTT_RS04265 (WP_003016672.1, 65 aa)
- RpmJ, Ribosomal protein L36 (COG0257): FTT_RS01785 (WP_003017816.1, 37 aa)
